Organism: Eilatimonas milleporae. Proteins placed by automatic annotation (unreviewed entries).

Sub-pathway: D-glycero-alpha-D-manno-heptose 7-phosphate and D-glycero-beta-D-manno-heptose 7-phosphate from sedoheptulose 7-phosphate
Step 1 of 1: D-sedoheptulose-7-phosphate isomerase (EC 5.3.1.28). Genes: gmhA (BXY39_3848, A0A3M0BWS0)
  2 D-sedoheptulose 7-phosphate = D-glycero-alpha-D-manno-heptose 7-phosphate + D-glycero-beta-D-manno-heptose 7-phosphate [RHEA:27489]

Pathway: D-glycero-D-manno-heptose 7-phosphate biosynthesis (carbohydrate biosynthesis) in Eilatimonas milleporae.
